Dehalococcoides mccartyi NIT01
==============================

Carbohydrate-active enzymes of this genome, by CAZy family (locus or protein name [GenBank protein]).
Taxonomy ID: 61435
Lineage: cellular organisms; Bacteria; Bacillati; Chloroflexota; Dehalococcoidia; Dehalococcoidales; Dehalococcoidaceae; Dehalococcoides
GlycosylTransferases (GT) in 5 proteins; Carbohydrate Esterases (CE) in 1 proteins

GT2+CE4 (1): DHCNIT_0009050 [BCT56142.1]
GT4 (3): DHCNIT_0008080 [BCT56045.1]; DHCNIT_0002070 [BCT55444.1]; DHCNIT_0008280 [BCT56065.1]
GT55 (1): DHCNIT_00011030 [BCT56340.1]